A KEGG organism pathway
Organism: Allostella vacuolata (Prokaryotes > Bacteria > Alphaproteobacteria > Allostella)
Derived from the reference map by orthology, which does not show that the pathway is active here.

Reactions:
L-Glutamate => L-Glutamyl 5-phosphate. ATP + L-Glutamate <=> ADP + L-Glutamyl 5-phosphate (R00239, EC 2.7.2.11). Catalysed by glutamate 5-kinase: proB (STVA_06560).
L-Glutamyl 5-phosphate => L-Glutamate 5-semialdehyde. L-Glutamate 5-semialdehyde + Orthophosphate + NADP+ <=> L-Glutamyl 5-phosphate + NADPH + H+ (R03313, EC 1.2.1.41). Catalysed by glutamate-5-semialdehyde dehydrogenase: proA (STVA_06550).

Compounds on the reference map, across all species:
CoA; L-Glutamate; Malonyl-CoA; L-Cysteine; L-Proline; Pantetheine; Pantetheine 4'-phosphate; L-Glutamate 5-semialdehyde; L-Glutamyl 5-phosphate; (S)-1-Pyrroline-5-carboxylate; Thienamycin; (5R)-Carbapen-2-em-3-carboxylate; Epithienamycin E; (2S,5S)-trans-Carboxymethylproline; (3S,5S)-Carbapenam-3-carboxylic acid; 8-Dehydroxythienamycin; Northienamycin; OA-6129 B1; OA-6129 B2; N-Acetylthienamycin; Epithienamycin F; OA-6129 A; OA-6129 C; MM 4550; Deacetylepithienamycin F; C20817; C20818; C20819; 2,3-Dihydrothienamycin; C20821; C20822; C20823

This pathway is Carbapenem biosynthesis - Allostella vacuolata.
KEGG pathway svc00332
Class: Metabolism > Biosynthesis of other secondary metabolites

Carbapenems are broad-spectrum beta-lactam antibiotics, which are often considered as the antibiotics of last resort. A naturally occurring carbapenem, thienamycin, was first discovered in Streptomyces cattleya. This diagram shows how a simple carbapenem, carbapenem-3-carboxylate, is synthesized from malonyl-CoA and pyrroline-5-carboxylate. For structurally complex carbapenems, such as thienamycin, olivanic acid, epi-thienamycin and carbapenems of the OA-6129 group, uncertainty remains about the mechanism and timing for the inversion of the C-5 carbapenam bridgehead, the desaturation of the C-2/C-3 bond and the attachment of the C-2 and C-6 side chains.

Related pathways:
Arginine and proline metabolism
